Chorismate biosynthesis in Rhodovulum bhavnagarense

Class: Metabolic intermediate biosynthesis. Proteins placed by automatic annotation (unreviewed entries).

Sub-pathway: chorismate from D-erythrose 4-phosphate and phosphoenolpyruvate
Step 2 of 7: 3-dehydroquinate synthase (EC 4.2.3.4). Genes: aroB (EV663_10536, A0A4R2RFP1)
  7-phospho-2-dehydro-3-deoxy-D-arabino-heptonate = 3-dehydroquinate + phosphate [RHEA:21968]
Step 3 of 7: 3-dehydroquinate dehydratase (EC 4.2.1.10). Genes: aroQ (EV663_11649, A0A4R2RBL8)
  3-dehydroquinate = 3-dehydroshikimate + H2O [RHEA:21096]
Step 4 of 7: shikimate dehydrogenase (NADP(+)) (EC 1.1.1.25). Genes: aroE (EV663_10681, A0A4R2REW9)
  shikimate + NADP(+) = 3-dehydroshikimate + NADPH + H(+) [RHEA:17737]
Step 5 of 7: shikimate kinase (EC 2.7.1.71). Genes: aroK (EV663_10537, A0A4R2RG33)
  shikimate + ATP = 3-phosphoshikimate + ADP + H(+) [RHEA:13121]
Step 6 of 7: 3-phosphoshikimate 1-carboxyvinyltransferase (EC 2.5.1.19). Genes: aroA (EV663_101300, A0A4R2RV86)
  3-phosphoshikimate + phosphoenolpyruvate = 5-O-(1-carboxyvinyl)-3-phosphoshikimate + phosphate [RHEA:21256]
Step 7 of 7: chorismate synthase (EC 4.2.3.5). Genes: aroC (EV663_11033, A0A4R2RD16)
  5-O-(1-carboxyvinyl)-3-phosphoshikimate = chorismate + phosphate [RHEA:21020]
